Acetyl-CoA biosynthesis in Actinomycetospora cinnamomea

Class: Metabolic intermediate biosynthesis. Proteins placed by automatic annotation (unreviewed entries).

Sub-pathway: acetyl-CoA from acetate
Step 1 of 2: acetate kinase (EC 2.7.2.1). Genes: ackA (C8D89_11336, A0A2U1F2A2)
  acetate + ATP = acetyl phosphate + ADP [RHEA:11352]
